# External stimuli response > salinity > gibberellin-abscisic acid signalling pathways crosstalk > ubiquitin protein ligase (XERICO)

Organism: Setaria viridis
Source: MapMan bin assignment (PLAZA 5.0)

Genes assigned to this bin (2):
- LOC117842332 (probable E3 ubiquitin-protein ligase XERICO)
- LOC117860524 (probable E3 ubiquitin-protein ligase XERICO)

Identifier: 26.6.2.2
Parent bin: External stimuli response > salinity > gibberellin-abscisic acid signalling pathways crosstalk
